One subsystem of KBase model GCF_000017505.1, a genome-scale metabolic model of Anaeromyxobacter sp. Fw109-5: 3 reactions and 1 gene.
The model file names no subsystems; reactions are grouped by the subsystem or pathway that their identifiers have in BiGG, VMH, KEGG or MetaCyc, so a group may be only a fragment of its pathway.

1. Geranylgeranyl-diphosphate:geranylgeranyl-diphosphate geranylgeranyltransferase, EC 2.5.1.32, 2.5.1.99
   2 Geranylgeranyl diphosphate → PPi + H+ + Prephytoene diphosphate  (cytosol)
   Genes: ANAE109_RS20935

2. prephytoene diphosphate:geranylgeranyl-diphosphate geranylgeranyltransferase, EC 2.5.1.32
   Prephytoene diphosphate → PPi + H+ + 15-cis-Phytoene  (cytosol)
   Genes: ANAE109_RS20935

3. prephytoene diphosphate:geranylgeranyl-diphosphate geranylgeranyltransferase, EC 2.5.1.32
   Prephytoene diphosphate → PPi + H+ + Phytoene  (cytosol)
   Genes: ANAE109_RS20935

Subsystem: Carotenoid biosynthesis